Organism: Actinosynnema pretiosum. Proteins placed by automatic annotation (unreviewed entries).

Sub-pathway: 2-amino-4-hydroxy-6-hydroxymethyl-7,8-dihydropteridine diphosphate from 7,8-dihydroneopterin triphosphate
Step 3 of 4: dihydroneopterin aldolase (EC 4.1.2.25). Genes: folB (CNX65_01625, A0A290YZI5)
  7,8-dihydroneopterin = 6-hydroxymethyl-7,8-dihydropterin + glycolaldehyde [RHEA:10540]
Step 4 of 4: 2-amino-4-hydroxy-6-hydroxymethyldihydropteridine diphosphokinase (EC 2.7.6.3). Genes: folK (CNX65_01630, A0A290YZJ0)
  6-hydroxymethyl-7,8-dihydropterin + ATP = (7,8-dihydropterin-6-yl)methyl diphosphate + AMP + H(+) [RHEA:11412]

Not placed at a step:
Other members. Genes: folP (CNX65_03845, A0A290Z0M3)

Pathway: tetrahydrofolate biosynthesis (cofactor biosynthesis) in Actinosynnema pretiosum.
